Organism: Paenirhizobium selenitireducens ATCC BAA-1503. Proteins placed by automatic annotation (unreviewed entries).

Sub-pathway: 2-hydroxy-3-oxobutyl phosphate from D-ribulose 5-phosphate
Step 1 of 1: 3,4-dihydroxy-2-butanone-4-phosphate synthase (EC 4.1.99.12). Genes: ribB (RHIZ70_4058, A0A376AKY4)
  D-ribulose 5-phosphate = (2S)-2-hydroxy-3-oxobutyl phosphate + formate + H(+) [RHEA:18457]

Sub-pathway: 5-amino-6-(D-ribitylamino)uracil from GTP
Step 1 of 4: GTP cyclohydrolase II (EC 3.5.4.25). Genes: ribA (RHIZ70_4286, A0A376AL84)
  GTP + 4 H2O = 2,5-diamino-6-hydroxy-4-(5-phosphoribosylamino)-pyrimidine + formate + 2 phosphate + 3 H(+) [RHEA:23704]
Step 2 of 4: diaminohydroxyphosphoribosylaminopyrimidine deaminase (EC 3.5.4.26); 5-amino-6-(5-phosphoribosylamino)uracil reductase (EC 1.1.1.193). Genes: RHIZ70_3946 (A0A376AKA2)
  2,5-diamino-6-hydroxy-4-(5-phosphoribosylamino)-pyrimidine + H2O + H(+) = 5-amino-6-(5-phospho-D-ribosylamino)uracil + NH4(+) [RHEA:21868]
  5-amino-6-(5-phospho-D-ribitylamino)uracil + NADP(+) = 5-amino-6-(5-phospho-D-ribosylamino)uracil + NADPH + H(+) [RHEA:17845]

Sub-pathway: riboflavin from 2-hydroxy-3-oxobutyl phosphate and 5-amino-6-(D-ribitylamino)uracil
Step 1 of 2: 6,7-dimethyl-8-ribityllumazine synthase (EC 2.5.1.78). Genes: ribH (RHIZ70_3949, A0A376AK97)
  (2S)-2-hydroxy-3-oxobutyl phosphate + 5-amino-6-(D-ribitylamino)uracil = 6,7-dimethyl-8-(1-D-ribityl)lumazine + phosphate + 2 H2O + H(+) [RHEA:26152]

Pathway: riboflavin biosynthesis (cofactor biosynthesis) in Paenirhizobium selenitireducens ATCC BAA-1503.
